DTTP biosynthesis in Weissella soli

Class: Pyrimidine metabolism. Proteins placed by automatic annotation (unreviewed entries).

Member: thymidylate synthase (EC 2.1.1.45). Genes: thyA (DFP99_1559, A0A288QVD7)
  dUMP + (6R)-5,10-methylene-5,6,7,8-tetrahydrofolate = 7,8-dihydrofolate + dTMP [RHEA:12104]
